One subsystem of EMBL GEMs Lactobacillus cacaonum DSM 21116, a genome-scale metabolic model of Lactobacillus cacaonum DSM 21116: 6 reactions and 7 genes.
The model file names no subsystems; reactions are grouped by the subsystem or pathway that their identifiers have in BiGG, VMH, KEGG or MetaCyc, so a group may be only a fragment of its pathway.

1. Alanine racemase, EC 5.1.1.1
   L-Alanine <-> D-Alanine  (cytosol)
   Genes: WP_057828145.1

2. L-alanine transaminase, EC 2.6.1.2
   2-Oxoglutarate + L-Alanine <-> L-Glutamate + Pyruvate  (cytosol)
   Genes: WP_057828431.1 or WP_057829445.1

3. Aspartate transaminase, EC 2.6.1.1
   2-Oxoglutarate + L-Aspartate <-> L-Glutamate + Oxaloacetate  (cytosol)
   Genes: WP_057829116.1 or WP_057829445.1

4. L-asparaginase, EC 3.5.1.38
   L-Asparagine + H2O -> L-Aspartate + Ammonium  (cytosol)
   Genes: WP_057829558.1

5. Asparagine synthase (glutamine-hydrolysing), EC 6.3.5.4
   L-Aspartate + ATP + L-Glutamine + H2O -> AMP + L-Asparagine + L-Glutamate + H+ + Diphosphate  (cytosol)
   Genes: WP_057829450.1

6. L-aspartase, EC 4.3.1.1
   L-Aspartate -> Fumarate + Ammonium  (cytosol)
   Genes: WP_057828437.1

Genes: WP_057828145.1, WP_057828431.1, WP_057829445.1, WP_057829558.1, WP_057829450.1, WP_057828437.1, WP_057829116.1

Subsystem: Alanine and Aspartate Metabolism